Sphingolipid metabolism - Fusarium vanettenii
KEGG pathway nhe00600
Organism: Fusarium vanettenii (Eukaryotes > Fungi > Ascomycetes > Sordariomycetes)
Derived from the reference map by orthology, which does not show that the pathway is active here.
Class: Metabolism > Lipid metabolism

[Ceramide biosynthesis (module M00094, complete in this genome)]
Step 1: Palmitoyl-CoA + L-Serine => 3-Dehydrosphinganine. Palmitoyl-CoA + L-Serine <=> 3-Dehydrosphinganine + CoA + CO2 (R01281, EC 2.3.1.50). Catalysed by serine palmitoyltransferase: NECHADRAFT_67905, NECHADRAFT_100917.
Step 2: 3-Dehydrosphinganine => Sphinganine. Sphinganine + NADP+ <=> 3-Dehydrosphinganine + NADPH + H+ (R02978, EC 1.1.1.102). Catalysed by 3-dehydrosphinganine reductase: NECHADRAFT_79406, NECHADRAFT_98034.
Step 3: Sphinganine => Dihydroceramide. Acyl-CoA + Sphinganine <=> CoA + Dihydroceramide (R06517, EC 2.3.1.297). Catalysed by very-long-chain ceramide synthase: NECHADRAFT_32956, NECHADRAFT_87190, NECHADRAFT_5078, NECHADRAFT_47179.
Step 4: Dihydroceramide => N-Acylsphingosine. Dihydroceramide + 2 Ferrocytochrome b5 + Oxygen + 2 H+ <=> N-Acylsphingosine + 2 Ferricytochrome b5 + 2 H2O (R06519, EC 1.14.19.17). Catalysed by sphingolipid 4-desaturase/C4-monooxygenase: NECHADRAFT_93811.

[Sphingosine degradation (module M00100, complete in this genome)]
Step 1: Sphingosine => Sphingosine 1-phosphate. Sphingosine + ATP <=> Sphingosine 1-phosphate + ADP (R01926, EC 2.7.1.91). Catalysed by sphingosine kinase: NECHADRAFT_104662.
Step 2: Sphingosine 1-phosphate => Ethanolamine phosphate. Sphingosine 1-phosphate <=> Ethanolamine phosphate + Hexadecenal (R06516, EC 4.1.2.27). Catalysed by sphinganine-1-phosphate aldolase: NECHADRAFT_63095.

[Further reactions]
  N-Acylsphingosine => Glucosylceramide. UDP-glucose + N-Acylsphingosine <=> UDP + Glucosylceramide (R01497, EC 2.4.1.80). Catalysed by ceramide glucosyltransferase: NECHADRAFT_123410.
  Dihydroceramide => Sphinganine. Dihydroceramide + H2O <=> Fatty acid + Sphinganine (R06518, EC 3.5.1.23). Catalysed by dihydroceramidase: NECHADRAFT_100775, NECHADRAFT_62486.
  Sphinganine => Sphinganine 1-phosphate. ATP + Sphinganine <=> ADP + Sphinganine 1-phosphate (R02976, EC 2.7.1.91). Catalysed by sphingosine kinase: NECHADRAFT_104662.
  Sphinganine 1-phosphate => Ethanolamine phosphate. Sphinganine 1-phosphate <=> Ethanolamine phosphate + Hexadecanal (R02464, EC 4.1.2.27). Catalysed by sphinganine-1-phosphate aldolase: NECHADRAFT_63095.
  Sphinganine 1-phosphate => Sphinganine. Sphinganine 1-phosphate + H2O <=> Sphinganine + Orthophosphate (R06520, EC 3.1.3.4, 3.1.3.-). Catalysed by dihydrosphingosine 1-phosphate phosphatase: NECHADRAFT_37737.
  Sphinganine => Phytosphingosine. Sphinganine + 2 Ferrocytochrome b5 + Oxygen + 2 H+ <=> Phytosphingosine + 2 Ferricytochrome b5 + H2O (R06525, EC 1.14.18.5). Catalysed by sphinganine C4-monooxygenase: NECHADRAFT_70420.
  Phytosphingosine => Phytoceramide. C26-CoA + Phytosphingosine <=> CoA + Phytoceramide (R06527, EC 2.3.1.297). Catalysed by very-long-chain ceramide synthase: NECHADRAFT_32956, NECHADRAFT_87190, NECHADRAFT_5078, NECHADRAFT_47179.
  Dihydroceramide => Phytoceramide. Dihydroceramide + 2 Ferrocytochrome b5 + Oxygen + 2 H+ <=> Phytoceramide + 2 Ferricytochrome b5 + H2O (R06526, EC 1.14.18.5). Catalysed by sphinganine C4-monooxygenase: NECHADRAFT_70420.
  Sphingomyelin => N-Acylsphingosine. Sphingomyelin + H2O <=> N-Acylsphingosine + Choline phosphate (R02541, EC 3.1.4.12). Catalysed by sphingomyelin phosphodiesterase: NECHADRAFT_48714; sphingomyelin phosphodiesterase 2: NECHADRAFT_74696.
  Digalactosylceramide => Galactosylceramide. Digalactosylceramide + H2O <=> Galactosylceramide + D-Galactose (R04019, EC 3.2.1.22). Catalysed by alpha-galactosidase: NECHADRAFT_87127, NECHADRAFT_78539, NECHADRAFT_102022.
  Lactosylceramide => Glucosylceramide. Lactosylceramide + H2O <=> Glucosylceramide + D-Galactose (R03355, EC 3.2.1.23). Catalysed by beta-galactosidase: NECHADRAFT_56078, NECHADRAFT_106593, NECHADRAFT_82876, NECHADRAFT_54019, NECHADRAFT_123301.
  Gangliotriaosylceramide-II3 sulfate => Lactosylceramide sulfate. Gangliotriaosylceramide-II3 sulfate + H2O <=> Lactosylceramide sulfate + N-Acetyl-D-galactosamine (R12963, EC 3.2.1.52). Catalysed by hexosaminidase: NECHADRAFT_105798, NECHADRAFT_56740, NECHADRAFT_50509, NECHADRAFT_89921.
  GM4 => Galactosylceramide. Galactosylceramide + N-Acetylneuraminate <=> GM4 + H2O (R04018, EC 3.2.1.18). Catalysed by sialidase-1: NECHADRAFT_55898.
  Globoside => alpha-D-Galactosyl-(1->4)-beta-D-galactosyl-(1->4)-beta-D-glucosyl-(1<->1)-ceramide. alpha-D-Galactosyl-(1->4)-beta-D-galactosyl-(1->4)-beta-D-glucosyl-(1<->1)-ceramide + N-Acetyl-D-galactosamine <=> Globoside + H2O (R04184, EC 3.2.1.52). Catalysed by hexosaminidase: NECHADRAFT_105798, NECHADRAFT_56740, NECHADRAFT_50509, NECHADRAFT_89921.
  alpha-D-Galactosyl-(1->4)-beta-D-galactosyl-(1->4)-beta-D-glucosyl-(1<->1)-ceramide => Lactosylceramide. alpha-D-Galactosyl-(1->4)-beta-D-galactosyl-(1->4)-beta-D-glucosyl-(1<->1)-ceramide + H2O <=> D-Galactose + Lactosylceramide (R03618, EC 3.2.1.22). Catalysed by alpha-galactosidase: NECHADRAFT_87127, NECHADRAFT_78539, NECHADRAFT_102022.
  N-Acetyl-D-galactosaminyl-(N-acetylneuraminyl)-D-galactosyl-D-glucosylceramide => GM3. N-Acetyl-D-galactosaminyl-(N-acetylneuraminyl)-D-galactosyl-D-glucosylceramide + H2O <=> GM3 + N-Acetyl-D-galactosamine (R04586, EC 3.2.1.52). Catalysed by hexosaminidase: NECHADRAFT_105798, NECHADRAFT_56740, NECHADRAFT_50509, NECHADRAFT_89921.
  GM3 => Lactosylceramide. Lactosylceramide + N-Acetylneuraminate <=> GM3 + H2O (R03491, EC 3.2.1.18). Catalysed by sialidase-1: NECHADRAFT_55898.
  GA2 => Lactosylceramide. GA2 + H2O <=> Lactosylceramide + N-Acetyl-D-galactosamine (R03492, EC 3.2.1.52). Catalysed by hexosaminidase: NECHADRAFT_105798, NECHADRAFT_56740, NECHADRAFT_50509, NECHADRAFT_89921.

[Modules complete in this genome]
  Sphingosine degradation (M00100)
  Ceramide biosynthesis (M00094)
